Organism: Duffyella gerundensis AR, genome GCF_020342335.1 (Gammaproteobacteria); 9 of 9 orthologous groups of one pathway present.

- LpxA, Acyl-[acyl carrier protein]--UDP-N-acetylglucosamine O-acyltransferase (COG1043; EC 2.3.1.129): J9874_RS12990 (WP_067428118.1, 262 aa)
  a (3R)-hydroxyacyl-[ACP] + UDP-N-acetyl-alpha-D-glucosamine = a UDP-3-O-[(3R)-3-hydroxyacyl]-N-acetyl-alpha-D-glucosamine + holo-[ACP]
- LpxC, UDP-3-O-acyl-N-acetylglucosamine deacetylase (COG0774; EC 3.5.1.108): J9874_RS13415 (WP_067427969.1, 305 aa)
  a UDP-3-O-[(3R)-3-hydroxyacyl]-N-acetyl-alpha-D-glucosamine + H2O = a UDP-3-O-[(3R)-3-hydroxyacyl]-alpha-D-glucosamine + acetate
- LpxD, UDP-3-O-[3-hydroxymyristoyl] glucosamine N-acyltransferase (COG1044; EC 2.3.1.191): J9874_RS13000 (WP_225700972.1, 340 aa)
  a UDP-3-O-[(3R)-3-hydroxyacyl]-alpha-D-glucosamine + a (3R)-hydroxyacyl-[ACP] = a UDP-2-N,3-O-bis[(3R)-3-hydroxyacyl]-alpha-D-glucosamine + holo-[ACP] + H(+)
- LpxB, Lipid A disaccharide synthetase (COG0763; EC 2.4.1.182): J9874_RS12985 (WP_067428120.1, 382 aa)
  a lipid X + a UDP-2-N,3-O-bis[(3R)-3-hydroxyacyl]-alpha-D-glucosamine = a lipid A disaccharide + UDP + H(+)
- LpxK, Tetraacyldisaccharide-1-P 4'-kinase (Lipid A 4'-kinase) (COG1663; EC 2.7.1.130): J9874_RS10465 (WP_225700818.1, 327 aa)
  a lipid A disaccharide + ATP = a lipid IVA + ADP + H(+)
- KdsA, 3-deoxy-D-manno-octulosonic acid (KDO) 8-phosphate synthase (COG2877; EC 2.5.1.55): J9874_RS08910 (WP_067430086.1, 284 aa)
  D-arabinose 5-phosphate + phosphoenolpyruvate + H2O = 3-deoxy-alpha-D-manno-2-octulosonate-8-phosphate + phosphate
- KdsB, CMP-2-keto-3-deoxyoctulosonic acid synthetase (COG1212; EC 2.7.7.38): J9874_RS10450 (WP_067429234.1, 248 aa)
  3-deoxy-alpha-D-manno-oct-2-ulosonate + CTP = CMP-3-deoxy-beta-D-manno-octulosonate + diphosphate
- KdtA, 3-deoxy-D-manno-octulosonic-acid transferase (COG1519; EC 2.4.99.12;EC 2.4.99.13): J9874_RS16790 (WP_225701190.1, 424 aa)
  a lipid IVA + CMP-3-deoxy-beta-D-manno-octulosonate = an alpha-Kdo-(2->6)-lipid IVA + CMP + H(+); an alpha-Kdo-(2->6)-lipid IVA + CMP-3-deoxy-beta-D-manno-octulosonate = an alpha-Kdo-(2->4)-alpha-Kdo-(2->6)-lipid IVA + CMP + H(+)
- LpxP, Palmitoleoyl-ACP: Kdo2-lipid-IV acyltransferase (COG1560; EC 2.3.1.242): J9874_RS06590 (WP_225701600.1, 323 aa), J9874_RS09900 (WP_067429520.1, 306 aa), J9874_RS15050 (WP_067427408.1, 306 aa)
  (9Z)-hexadecenoyl-[ACP] + alpha-Kdo-(2->4)-alpha-Kdo-(2->6)-lipid IVA (E. coli) = (9Z)-hexadecenoyl-(Kdo)2-lipid IVA (E. coli) + holo-[ACP]

Pathway or system: Lipid A biosynthesis.
